Organism: Podilymbus podiceps. Proteins placed by automatic annotation (unreviewed entries).

Member: ribonucleoside-diphosphate reductase (EC 1.17.4.1). Genes: Rrm1 (PODPOD_R04699, A0A7L0T444)
  a 2'-deoxyribonucleoside 5'-diphosphate + [thioredoxin]-disulfide + H2O = a ribonucleoside 5'-diphosphate + [thioredoxin]-dithiol [RHEA:23252]

Pathway: DNA replication (genetic information processing) in Podilymbus podiceps.
